A KEGG organism pathway
Organism: Polynucleobacter asymbioticus (Prokaryotes > Bacteria > Betaproteobacteria > Polynucleobacter)
The steps and any description are KEGG's general ones. This genome's genes are matched to them by orthology.

## Reaction sequence 1
(1) Pyruvate => (S)-2-Acetolactate. (S)-2-Acetolactate + CO2 <=> 2 Pyruvate (R00226, EC 2.2.1.6). Catalysed by acetolactate synthase I/II/III large subunit: Pnuc_1063; acetolactate synthase I/III small subunit: Pnuc_1062.
(2) (S)-2-Acetolactate <=> 3-Hydroxy-3-methyl-2-oxobutanoic acid (R05071, EC 1.1.1.86). Catalysed by ketol-acid reductoisomerase: Pnuc_1061.
(3) 3-Hydroxy-3-methyl-2-oxobutanoic acid <=> (R)-2,3-Dihydroxy-3-methylbutanoate. (R)-2,3-Dihydroxy-3-methylbutanoate + NADP+ <=> 3-Hydroxy-3-methyl-2-oxobutanoic acid + NADPH + H+ (R04440, EC 1.1.1.86). Catalysed by ketol-acid reductoisomerase: Pnuc_1061.
* Alternative to steps 2-3: (S)-2-Acetolactate => (R)-2,3-Dihydroxy-3-methylbutanoate. (R)-2,3-Dihydroxy-3-methylbutanoate + NADP+ <=> (S)-2-Acetolactate + NADPH + H+ (R04439, EC 1.1.1.86). Catalysed by ketol-acid reductoisomerase: Pnuc_1061.
(4) (R)-2,3-Dihydroxy-3-methylbutanoate => 3-Methyl-2-oxobutanoic acid. (R)-2,3-Dihydroxy-3-methylbutanoate <=> 3-Methyl-2-oxobutanoic acid + H2O (R04441, EC 4.2.1.9). Catalysed by dihydroxy-acid dehydratase: Pnuc_0680.
(5) 3-Methyl-2-oxobutanoic acid => L-Valine. L-Valine + 2-Oxoglutarate <=> 3-Methyl-2-oxobutanoic acid + L-Glutamate (R01214, EC 2.6.1.42). Catalysed by branched-chain amino acid aminotransferase: Pnuc_1818.
(6) New starting compound: 2-Oxobutanoate => (S)-2-Aceto-2-hydroxybutanoate. Pyruvate + 2-Oxobutanoate <=> (S)-2-Aceto-2-hydroxybutanoate + CO2 (R08648, EC 2.2.1.6). Catalysed by acetolactate synthase I/II/III large subunit: Pnuc_1063; acetolactate synthase I/III small subunit: Pnuc_1062.
(7) (S)-2-Aceto-2-hydroxybutanoate <=> (R)-3-Hydroxy-3-methyl-2-oxopentanoate (R05069, EC 1.1.1.86). Catalysed by ketol-acid reductoisomerase: Pnuc_1061.
(8) (R)-3-Hydroxy-3-methyl-2-oxopentanoate <=> (R)-2,3-Dihydroxy-3-methylpentanoate. (R)-2,3-Dihydroxy-3-methylpentanoate + NADP+ <=> (R)-3-Hydroxy-3-methyl-2-oxopentanoate + NADPH + H+ (R05068, EC 1.1.1.86). Catalysed by ketol-acid reductoisomerase: Pnuc_1061.
(9) (R)-2,3-Dihydroxy-3-methylpentanoate => (S)-3-Methyl-2-oxopentanoic acid. (R)-2,3-Dihydroxy-3-methylpentanoate <=> (S)-3-Methyl-2-oxopentanoic acid + H2O (R05070, EC 4.2.1.9). Catalysed by dihydroxy-acid dehydratase: Pnuc_0680.
(10) (S)-3-Methyl-2-oxopentanoic acid => L-Isoleucine. L-Isoleucine + 2-Oxoglutarate <=> (S)-3-Methyl-2-oxopentanoic acid + L-Glutamate (R02199, EC 2.6.1.42). Catalysed by branched-chain amino acid aminotransferase: Pnuc_1818.

## Reaction sequence 2
(1) 3-Methyl-2-oxobutanoic acid + Acetyl-CoA => alpha-Isopropylmalate. alpha-Isopropylmalate + CoA <=> Acetyl-CoA + 3-Methyl-2-oxobutanoic acid + H2O (R01213, EC 2.3.3.13). Catalysed by 2-isopropylmalate synthase: Pnuc_1058.
(2) alpha-Isopropylmalate <=> (2R,3S)-3-Isopropylmalate. alpha-Isopropylmalate <=> 2-Isopropylmaleate + H2O (R03968, EC 4.2.1.33). Catalysed by 3-isopropylmalate/(R)-2-methylmalate dehydratase large subunit: Pnuc_0764; 3-isopropylmalate/(R)-2-methylmalate dehydratase small subunit: Pnuc_0766. Then: (2R,3S)-3-Isopropylmalate <=> 2-Isopropylmaleate + H2O (R04001, EC 4.2.1.33). Catalysed by 3-isopropylmalate/(R)-2-methylmalate dehydratase large subunit: Pnuc_0764; 3-isopropylmalate/(R)-2-methylmalate dehydratase small subunit: Pnuc_0766.
(3) (2R,3S)-3-Isopropylmalate => 4-Methyl-2-oxopentanoate. (2R,3S)-3-Isopropylmalate + NAD+ <=> (2S)-2-Isopropyl-3-oxosuccinate + NADH + H+ (R04426, EC 1.1.1.85). Catalysed by 3-isopropylmalate dehydrogenase: Pnuc_0767. Then: 4-Methyl-2-oxopentanoate + CO2 <=> (2S)-2-Isopropyl-3-oxosuccinate (R01652). Non-enzymatic.

## Reaction sequence 3 (genes listed for only part of it)
(1) Pyruvate => (R)-2-Methylmalate. Reaction R07399. No gene is listed for this step.
(2) (R)-2-Methylmalate => 2-Methylmaleate. (R)-2-Methylmalate <=> 2-Methylmaleate + H2O (R03896, EC 4.2.1.35). Catalysed by 3-isopropylmalate/(R)-2-methylmalate dehydratase large subunit: Pnuc_0764; 3-isopropylmalate/(R)-2-methylmalate dehydratase small subunit: Pnuc_0766.
(3) 2-Methylmaleate => D-erythro-3-Methylmalate. 2-Methylmaleate + H2O <=> D-erythro-3-Methylmalate (R03898, EC 4.2.1.35). Catalysed by 3-isopropylmalate/(R)-2-methylmalate dehydratase large subunit: Pnuc_0764; 3-isopropylmalate/(R)-2-methylmalate dehydratase small subunit: Pnuc_0766.
(4) D-erythro-3-Methylmalate => 2-Oxobutanoate. 2-Oxobutanoate + CO2 + NADH + H+ <=> D-erythro-3-Methylmalate + NAD+ (R00994, EC 1.1.1.85). Catalysed by 3-isopropylmalate dehydrogenase: Pnuc_0767.

## Further reactions
* L-Threonine => 2-Oxobutanoate. L-Threonine <=> 2-Oxobutanoate + Ammonia (R00996, EC 4.3.1.19). Catalysed by threonine dehydratase: Pnuc_1900.
* 3-Methyl-2-oxobutanoic acid <=> L-Valine. L-Valine + Pyruvate <=> 3-Methyl-2-oxobutanoic acid + L-Alanine (R01215, EC 2.6.1.66). Catalysed by alanine-synthesizing transaminase: Pnuc_0437.
* L-Leucine <=> 4-Methyl-2-oxopentanoate. L-Leucine + 2-Oxoglutarate <=> 4-Methyl-2-oxopentanoate + L-Glutamate (R01090, EC 2.6.1.42). Catalysed by branched-chain amino acid aminotransferase: Pnuc_1818.

This pathway is Valine, leucine and isoleucine biosynthesis - Polynucleobacter asymbioticus.
KEGG pathway pnu00290
Class: Metabolism > Amino acid metabolism

## Modules complete in this genome
* Valine/isoleucine biosynthesis, pyruvate => valine / 2-oxobutanoate => isoleucine (M00019)
* Isoleucine biosynthesis, threonine => 2-oxobutanoate => isoleucine (M00570)
* Leucine biosynthesis, 2-oxoisovalerate => 2-oxoisocaproate (M00432)
